Phenylalanine and tyrosine metabolism

Organism: Bos taurus
Source: Reactome R-BTA-8963691; GO: aromatic amino acid metabolic process (GO:0009072)

Inferred computationally, by protein orthology, from the curated human pathway; names of forms and residue numbers follow that pathway's proteins.

Part of: Amino acid and derivative metabolism
Sub-pathways:
- Tyrosine catabolism
- Phenylalanine metabolism

Participating genes (sub-pathways included) (11): A0A3Q1MEZ2, A0A3Q1MPJ4, ASRGL1, F6Q816, HGD, HPD, IL4I1, PAH, PCBD1, QDPR, TAT